Organism: Solanum lycopersicum
Source: MapMan bin assignment (MapMan store resource 539)

Phosphatidate phosphatase (7):
LOC101260497, Solyc04g025370, Solyc07g039540, LOC101268570, LOC101268277, LOC101267988, LOC101257361

Phosphatidate phosphatase (1):
- Solyc08g078990

Phosphatidate phosphatase (1):
LOC101252919

Phosphatidate phosphatase (3):
- Solyc02g062570
- Solyc02g084970
- LOC101244637 (lipid phosphate phosphatase epsilon 2, chloroplastic)

MapMan bin: Lipid metabolism > glycerolipid metabolism > diacylglycerol biosynthesis
Identifier: 5.2.2
Parent bin: Lipid metabolism > glycerolipid metabolism
Child terms with annotated genes: Lipid metabolism > glycerolipid metabolism > diacylglycerol biosynthesis > phosphatidate phosphatase (LPP-alpha) (7); Lipid metabolism > glycerolipid metabolism > diacylglycerol biosynthesis > phosphatidate phosphatase (LPP-beta) (1); Lipid metabolism > glycerolipid metabolism > diacylglycerol biosynthesis > phosphatidate phosphatase (LPP-gamma) (1); Lipid metabolism > glycerolipid metabolism > diacylglycerol biosynthesis > phosphatidate phosphatase (LPP-epsilon) (3)
